Pathway: Phenylalanine, tyrosine and tryptophan biosynthesis - Methanotorris igneus
KEGG pathway mig00400
Organism: Methanotorris igneus (Prokaryotes > Archaea > Methanobacteriota > Methanotorris)
Projected from a reference pathway through KEGG orthologs, so not all of it need apply to this organism.
Only part of this genome's gene assignments is listed here.
Class: Metabolism > Amino acid metabolism

Tryptophan biosynthesis, chorismate => tryptophan (module M00023, complete in this genome):
1) Chorismate => Anthranilate. Chorismate + Ammonia <=> Anthranilate + Pyruvate + H2O (R00985, EC 4.1.3.27). Catalysed by anthranilate synthase component I: Metig_0632. Alternatively: Chorismate + L-Glutamine <=> Anthranilate + Pyruvate + L-Glutamate (R00986, EC 4.1.3.27). Catalysed by anthranilate synthase component I: Metig_0632.
2) Anthranilate <=> N-(5-Phospho-D-ribosyl)anthranilate. Reaction R01073.
3) N-(5-Phospho-D-ribosyl)anthranilate <=> 1-(2-Carboxyphenylamino)-1-deoxy-D-ribulose 5-phosphate. Reaction R03509.
4) 1-(2-Carboxyphenylamino)-1-deoxy-D-ribulose 5-phosphate <=> Indoleglycerol phosphate. Reaction R03508.
5) Indoleglycerol phosphate <=> L-Tryptophan. L-Serine + Indoleglycerol phosphate <=> L-Tryptophan + D-Glyceraldehyde 3-phosphate + H2O (R02722, EC 4.2.1.20). Catalysed by tryptophan synthase alpha chain: Metig_1538.

Further reactions:
Phenylpyruvate <=> L-Phenylalanine. L-Phenylalanine + 2-Oxoglutarate <=> Phenylpyruvate + L-Glutamate (R00694, EC 2.6.1.1, 2.6.1.9). Catalysed by aspartate aminotransferase: Metig_0044; histidinol-phosphate aminotransferase: Metig_1434.
3-(4-Hydroxyphenyl)pyruvate <=> L-Tyrosine. L-Tyrosine + 2-Oxoglutarate <=> 3-(4-Hydroxyphenyl)pyruvate + L-Glutamate (R00734, EC 2.6.1.1, 2.6.1.9). Catalysed by aspartate aminotransferase: Metig_0044; histidinol-phosphate aminotransferase: Metig_1434.
Indoleglycerol phosphate <=> Indole. Indoleglycerol phosphate <=> Indole + D-Glyceraldehyde 3-phosphate (R02340, EC 4.2.1.20). Catalysed by tryptophan synthase alpha chain: Metig_1538.
Indole => L-Tryptophan. L-Serine + Indole <=> L-Tryptophan + H2O (R00674, EC 4.2.1.20). Catalysed by tryptophan synthase alpha chain: Metig_1538.
D-Fructose 1,6-bisphosphate => 6-Deoxy-5-ketofructose 1-phosphate. Methylglyoxal + D-Fructose 1,6-bisphosphate <=> D-Glyceraldehyde 3-phosphate + 6-Deoxy-5-ketofructose 1-phosphate (R10049, EC 2.2.1.11). Catalysed by fructose-bisphosphate aldolase / 6-deoxy-5-ketofructose 1-phosphate synthase: Metig_0068.
6-Deoxy-5-ketofructose 1-phosphate + L-Aspartate 4-semialdehyde => 2-Amino-3,7-dideoxy-D-threo-hept-6-ulosonic acid. L-Aspartate 4-semialdehyde + 6-Deoxy-5-ketofructose 1-phosphate <=> 2-Amino-3,7-dideoxy-D-threo-hept-6-ulosonic acid + Hydroxypyruvaldehyde phosphate (R08568, EC 2.2.1.10). Catalysed by fructose-bisphosphate aldolase / 2-amino-3,7-dideoxy-D-threo-hept-6-ulosonate synthase: Metig_0643.
D-Fructose 1-phosphate => 6-Deoxy-5-ketofructose 1-phosphate. Methylglyoxal + D-Fructose 1-phosphate <=> D-Glyceraldehyde + 6-Deoxy-5-ketofructose 1-phosphate (R10050, EC 2.2.1.11). Catalysed by fructose-bisphosphate aldolase / 6-deoxy-5-ketofructose 1-phosphate synthase: Metig_0068.

Modules complete in this genome:
Tryptophan biosynthesis, chorismate => tryptophan (M00023)
